Organism: Trifolium pratense

Inferred computationally, by protein orthology, from the curated rice pathway; names of forms and residue numbers follow that pathway's proteins.

Steps:

1. (-)-(4S)-limonene synthase
Reaction: GPP => (-)-limonene + PPi
Location: plastid stroma
Catalyst: Homologues of exostosin family protein (LOC_OS01G01780.1), (4S)-limonene synthase activity (EC 4.2.3.16)
Where:
  GPP = geranyl diphosphate
  (-)-limonene = (4S)-limonene
  Homologues of exostosin family protein (LOC_OS01G01780.1) = any of LOC123883529, Tp57577_TGAC_v2_gene12482

Genes (2): LOC123883529, Tp57577_TGAC_v2_gene12482

Name of the pathway: Oleoresin monoterpene volatiles biosynthesis
Plant Reactome R-TPR-1119593; GO: monoterpene biosynthetic process (GO:0043693)

Parent pathway: Secondary metabolism